A KEGG organism pathway
Organism: Streptomyces angustmyceticus (Prokaryotes > Bacteria > Actinomycetota > Streptomyces)
Projected from a reference pathway through KEGG orthologs, so not all of it need apply to this organism.

Reactions:
L-Tryptophan => L-Formylkynurenine. L-Tryptophan + Oxygen <=> L-Formylkynurenine (R00678, EC 1.13.11.11). Catalysed by tryptophan 2,3-dioxygenase: K7396_18970.
3-Hydroxy-L-kynurenine => 3-Hydroxyanthranilate. 3-Hydroxy-L-kynurenine + H2O <=> 3-Hydroxyanthranilate + L-Alanine (R02668, EC 3.7.1.3). Catalysed by kynureninase: kynU (K7396_18975).
3-Hydroxyanthranilate => Cinnavalininate. 2 3-Hydroxyanthranilate + 4 Oxygen <=> Cinnavalininate + 2 Superoxide + 2 Hydrogen peroxide + 2 H+ (R02670, EC 1.11.1.21, 1.11.1.6). Catalysed by catalase: K7396_07860, K7396_12215, K7396_12980; catalase-peroxidase: katG (K7396_00205).
Indole-3-acetaldehyde => Indole-3-acetate. Indole-3-acetaldehyde + NAD+ + H2O <=> Indole-3-acetate + NADH + H+ (R02678, EC 1.2.1.3). Catalysed by aldehyde dehydrogenase (NAD+): K7396_13620, K7396_15955, K7396_25335, K7396_28340.
(Indol-3-yl)acetamide => Indole-3-acetate. (Indol-3-yl)acetamide + H2O <=> Indole-3-acetate + Ammonia (R03096, EC 3.5.1.4). Catalysed by amidase: K7396_07120, K7396_28380, K7396_00725, K7396_00895.
3-Indoleacetonitrile => (Indol-3-yl)acetamide. (Indol-3-yl)acetamide <=> 3-Indoleacetonitrile + H2O (R04020, EC 4.2.1.84). Catalysed by nitrile hydratase subunit alpha: K7396_26725.
L-Formylkynurenine => Formylanthranilate. L-Formylkynurenine + H2O <=> Formylanthranilate + L-Alanine (R03936, EC 3.7.1.3). Catalysed by kynureninase: kynU.
L-Kynurenine => Anthranilate. L-Kynurenine + H2O <=> Anthranilate + L-Alanine (R00987, EC 3.7.1.3). Catalysed by kynureninase: kynU.
3-Hydroxykynurenamine => 4,8-Dihydroxyquinoline. 3-Hydroxykynurenamine + Oxygen <=> 4,8-Dihydroxyquinoline + Ammonia + Hydrogen peroxide (R04907, EC 1.4.3.4). Catalysed by monoamine oxidase: K7396_29100, K7396_01785.
2-Oxoadipate => Glutaryl-CoA. 2-Oxoadipate + CoA + NAD+ <=> Glutaryl-CoA + CO2 + NADH + H+ (R01933, EC 1.2.1.-). Catalysed by dihydrolipoyl dehydrogenase: lpdA (K7396_26055).
Glutaryl-CoA => Crotonoyl-CoA. Glutaryl-CoA + Electron-transferring flavoprotein <=> Crotonoyl-CoA + Reduced electron-transferring flavoprotein + CO2 (R02488, EC 1.3.8.6). Catalysed by glutaryl-CoA dehydrogenase: K7396_28120.
Crotonoyl-CoA => (S)-3-Hydroxybutanoyl-CoA. (S)-3-Hydroxybutanoyl-CoA <=> Crotonoyl-CoA + H2O (R03026, EC 4.2.1.17). Catalysed by enoyl-CoA hydratase: K7396_11135; 3-hydroxyacyl-CoA dehydrogenase / enoyl-CoA hydratase / 3-hydroxybutyryl-CoA epimerase: K7396_06395, K7396_32840.
(S)-3-Hydroxybutanoyl-CoA => Acetoacetyl-CoA. (S)-3-Hydroxybutanoyl-CoA + NAD+ <=> Acetoacetyl-CoA + NADH + H+ (R01975, EC 1.1.1.35). Catalysed by 3-hydroxyacyl-CoA dehydrogenase / enoyl-CoA hydratase / 3-hydroxybutyryl-CoA epimerase: K7396_06395, K7396_32840.
Acetoacetyl-CoA => Acetyl-CoA. 2 Acetyl-CoA <=> CoA + Acetoacetyl-CoA (R00238, EC 2.3.1.9). Catalysed by acetyl-CoA C-acetyltransferase: K7396_06400, K7396_11400, K7396_21885, K7396_25295, K7396_30905, K7396_32190, K7396_32845.
5-Hydroxykynurenamine => 4,6-Dihydroxyquinoline. 5-Hydroxykynurenamine + H2O + Oxygen <=> 4,6-Dihydroxyquinoline + Ammonia + Hydrogen peroxide + H2O (R04908, EC 1.4.3.4). Catalysed by monoamine oxidase: K7396_29100, K7396_01785.
Serotonin => 5-Hydroxyindoleacetaldehyde. Serotonin + H2O + Oxygen <=> 5-Hydroxyindoleacetaldehyde + Ammonia + Hydrogen peroxide (R02908, EC 1.4.3.4). Catalysed by monoamine oxidase: K7396_29100, K7396_01785.
5-Hydroxyindoleacetaldehyde => 5-Hydroxyindoleacetate. 5-Hydroxyindoleacetaldehyde + NAD+ + H2O <=> 5-Hydroxyindoleacetate + H+ + NADH (R04903, EC 1.2.1.3). Catalysed by aldehyde dehydrogenase (NAD+): K7396_13620, K7396_15955, K7396_25335, K7396_28340.
Melatonin => 6-Hydroxymelatonin. Melatonin + [Reduced NADPH---hemoprotein reductase] + Oxygen <=> 6-Hydroxymelatonin + [Oxidized NADPH---hemoprotein reductase] + H2O (R03629, EC 1.14.14.1). Catalysed by cytochrome P450 / NADPH-cytochrome P450 reductase: K7396_05855.
Tryptamine => Indole-3-acetaldehyde. Tryptamine + H2O + Oxygen <=> Indole-3-acetaldehyde + Ammonia + Hydrogen peroxide (R02173, EC 1.4.3.4). Catalysed by monoamine oxidase: K7396_29100, K7396_01785.

Name of this pathway: Tryptophan metabolism - Streptomyces angustmyceticus
KEGG pathway sanu00380
Class: Metabolism > Amino acid metabolism
